Organism: Manacus vitellinus. Proteins placed by automatic annotation (unreviewed entries).

Sub-pathway: isocitrate from oxaloacetate
Step 2 of 2: aconitate hydratase (EC 4.2.1.3). Genes: N305_13983 (A0A093QFE6)
  citrate = D-threo-isocitrate [RHEA:10336]

Sub-pathway: succinate from succinyl-CoA (ligase route)
Step 1 of 1: succinate--CoA ligase (ADP-forming) (EC 6.2.1.5). Genes: N305_02008 (A0A093Q8I8)
  succinate + ATP + CoA = succinyl-CoA + ADP + phosphate [RHEA:17661]
Step 1 of 1: succinate--CoA ligase (GDP-forming) (EC 6.2.1.4). Genes: N305_08532 (A0A093Q1B0)
  GTP + succinate + CoA = succinyl-CoA + GDP + phosphate [RHEA:22120]

Sub-pathway: fumarate from succinate (eukaryal route)
Step 1 of 1: succinate dehydrogenase (EC 1.3.5.1). Genes: N305_05201 (A0A093SM99)
  a quinone + succinate = fumarate + a quinol [RHEA:40523]
  (R)-malate + a quinone = enol-oxaloacetate + a quinol [RHEA:79827]
  (S)-malate + a quinone = enol-oxaloacetate + a quinol [RHEA:79831]
Step 1 of 1: succinate dehydrogenase (EC 1.3.5.1). Genes: N305_02195 (A0A093QLW7)
  a quinone + succinate = fumarate + a quinol [RHEA:40523]
  (R)-malate + a quinone = enol-oxaloacetate + a quinol [RHEA:79827]
  (S)-malate + a quinone = enol-oxaloacetate + a quinol [RHEA:79831]
  a ubiquinone + succinate = a ubiquinol + fumarate [RHEA:13713]

Sub-pathway: (S)-malate from fumarate
Step 1 of 1: fumarate hydratase (EC 4.2.1.2). Genes: N305_02194 (A0A093SXW6)
  (S)-malate = fumarate + H2O [RHEA:12460]

Pathway: tricarboxylic acid cycle (carbohydrate metabolism) in Manacus vitellinus.
